Protein modification > phosphorylation > protein kinase (SCY1)
Vanilla planifolia, MapMan bin assignment (PLAZA 5.0)

Identifier: 18.4.15
Parent bin: Protein modification > phosphorylation

Genes assigned to this bin (1):
- HPP92_006341
